Clusters of the STRING functional association network
Organism: Felis catus

Procentriole replication complex: CENPJ, STIL, SASS6, PLK4, CEP192
Positive regulation of non-motile cilium assembly, and Centriole replication: POC1B, CETN1, POC5, POC1A, CEP135
Mixed, incl. Ciliary transition fiber, and FGFR1 oncogene partner (FOP), N-terminal dimerisation domain: SCLT1, CEP104, CCDC68, CEP89, NIN, CEP128, FBF1, CEP83, FOPNL, CEP19, FGFR1OP, CNTRL, CEP350
Ciliary transition fiber, and Centriolar subdistal appendage: SCLT1, CCDC68, CEP89, NIN, FBF1, CEP83, CNTRL
Mixed, incl. Kinesin motor, catalytic domain. ATPase., and Chromosome passenger complex: KIF20A, CCNF, KIF18B, KIF11, KIF15, SPAG5, KIF4A, RACGAP1, TOP2A, KIF2C, CKAP2, E2F8, E2F7, ZCWPW1, CDCA2, NUSAP1, KIFC1, KIF22, PBK, CDK1, PARPBP, DLGAP5, AURKA, CKAP2L, CCNA2, KIF14, ASPM, ARHGAP11A, HMMR, LOC101087231, AURKC, ENSFCAP00000027627, CEP55, CDCA3, CDKN3, KIF23, TPX2, ENSFCAP00000037485, BIRC5, ECT2, ANLN, CDC20B, PCLAF, KIF20B, CENPE, CENPA, TROAP, PIMREG, MELK, HJURP, CENPF, AURKB, INCENP, PRC1, CDCA8
Post-chaperonin tubulin folding pathway, and ADP-ribosylation factor-like protein 2-binding protein: TBCEL, TBCD, M3WZR3_FELCA, ARL13A, TBCC, TBCB, TBCA, ARL2, ENSFCAP00000039742, TBCE, ENSFCAP00000058213
Post-chaperonin tubulin folding pathway: TBCEL, TBCD, TBCC, TBCB, TBCA, TBCE
ADP-ribosylation factor-like protein 2-binding protein, and ADP-ribosylation factor-like protein 2/3: M3WZR3_FELCA, ARL13A, ARL2, ENSFCAP00000039742, ENSFCAP00000058213
Mostly uncharacterized, incl. Putative ephrin-receptor like, and Tenascin, EGF-like domain: LRIT2, SVEP1, RASIP1, PTK7, EGFLAM, HEMGN, ARHGAP29, LRRC19, CCM2L, PTPN9, ARMCX3, DNAAF2, LRIT1, ENSFCAP00000027665, PPEF1, FAM169B, KBTBD2, SCUBE1, TNN, RIPK4, ENSFCAP00000041390, SCUBE3, LOC102900847, FGL1, ENSFCAP00000048499, ENSFCAP00000049885, ENSFCAP00000053538, LOC109494125, ENSFCAP00000055090, LOC111557803, CB2H6orf89, HABP2
Mostly uncharacterized, incl. Putative ephrin-receptor like, and Tenascin, EGF-like domain: LRIT2, SVEP1, RASIP1, PTK7, EGFLAM, ARHGAP29, LRRC19, CCM2L, PTPN9, ARMCX3, DNAAF2, LRIT1, ENSFCAP00000027665, PPEF1, FAM169B, KBTBD2, SCUBE1, TNN, RIPK4, ENSFCAP00000041390, SCUBE3, FGL1, LOC109494125, LOC111557803, CB2H6orf89, HABP2
Mixed, incl. Putative ephrin-receptor like, and Tenascin, EGF-like domain: LRIT2, SVEP1, PTK7, EGFLAM, PTPN9, DNAAF2, LRIT1, ENSFCAP00000027665, PPEF1, FAM169B, SCUBE1, TNN, ENSFCAP00000041390, SCUBE3, FGL1, LOC109494125, LOC111557803, CB2H6orf89, HABP2
Mixed, incl. Tenascin, EGF-like domain, and HYR domain: LRIT2, SVEP1, PTK7, EGFLAM, LRIT1, ENSFCAP00000027665, PPEF1, FAM169B, TNN, FGL1, HABP2
Mixed, incl. HYR domain, and CA3 pyramidal cell dendrite: SVEP1, PTK7, EGFLAM, TNN, HABP2
Cripto_Frl-1_Cryptic (CFC), and Putative ephrin-receptor like: PTPN9, SCUBE1, ENSFCAP00000041390, SCUBE3, CB2H6orf89
Mixed, incl. Rasip1/Radil, cargo-binding domain, and Cerebral cavernous malformations 2: RASIP1, ARHGAP29, LRRC19, CCM2L, ARMCX3, KBTBD2, RIPK4
S100/CaBP-9k-type, calcium binding, subdomain, and Structural molecule activity conferring elasticity: S100A8, S100A9, AHDC1, TGFB1I1, S100A10, S100A12, S100A4, S100A2, MYADM, S100A1, M3XCC2_FELCA, S100A16, ENSFCAP00000029916, S100A14, ENSFCAP00000033593, ENSFCAP00000039871, S100Z, S100A6, AHNAK, SCAI, S100A11, ANXA2, OIT3, AHNAK2, ENSFCAP00000057614, ANXA1, ENSFCAP00000061912
S100/CaBP-9k-type, calcium binding, subdomain, and Structural molecule activity conferring elasticity: S100A8, S100A9, S100A10, S100A12, S100A4, M3XCC2_FELCA, S100A16, ENSFCAP00000029916, S100A14, ENSFCAP00000033593, ENSFCAP00000039871, S100Z, S100A6, AHNAK, ANXA2, AHNAK2, ENSFCAP00000057614, ANXA1, ENSFCAP00000061912
S100/CaBP-9k-type, calcium binding, subdomain, and Phospholipase A2 inhibitor activity: S100A10, S100A4, M3XCC2_FELCA, S100A16, ENSFCAP00000029916, S100A14, ENSFCAP00000039871, S100A6, AHNAK, ANXA2, AHNAK2, ENSFCAP00000057614, ANXA1
Phospholipase A2 inhibitor activity, and Structural molecule activity conferring elasticity: S100A10, S100A4, AHNAK, ANXA2, AHNAK2, ANXA1
Mixed, incl. Paxillin family, and Domain of unknown function DUF4683: AHDC1, TGFB1I1, MYADM, SCAI, S100A11, OIT3
Notch signaling pathway, and Termination of O-glycan biosynthesis: NOTCH3, KAT2B, NUMBL, EP300, CREBBP, LFNG, ITCH, NOTCH2, MAML1, DLL4, MUC13, LOC100652387, HEY1, TMPRSS15, NOTCH1, MUC15, RBPJ, JAG2, NRARP, MAML2, DLL3, MAML3, HEY2, MUC4, HES5, RBPJL, HES2, ENSFCAP00000048997, AMER2, MUC21, NUMB, MUC19, MUC5AC, MUC1, MFNG, MUC5B, ENSFCAP00000057272, MUC2, ENSFCAP00000057780, ENSFCAP00000057918, JAG1, DTX1, DLL1, ENSFCAP00000062314
Notch signaling pathway: NOTCH3, KAT2B, NUMBL, EP300, CREBBP, LFNG, ITCH, NOTCH2, MAML1, DLL4, HEY1, NOTCH1, RBPJ, JAG2, NRARP, MAML2, DLL3, MAML3, HEY2, HES5, RBPJL, HES2, AMER2, NUMB, MFNG, ENSFCAP00000057272, ENSFCAP00000057780, ENSFCAP00000057918, JAG1, DTX1, DLL1
Notch signaling pathway: NOTCH3, KAT2B, NUMBL, EP300, CREBBP, LFNG, ITCH, NOTCH2, MAML1, DLL4, NOTCH1, RBPJ, JAG2, NRARP, MAML2, DLL3, MAML3, HES5, RBPJL, NUMB, MFNG, ENSFCAP00000057272, ENSFCAP00000057780, ENSFCAP00000057918, JAG1, DLL1
Notch signaling pathway: NOTCH3, KAT2B, EP300, CREBBP, LFNG, NOTCH2, MAML1, DLL4, NOTCH1, RBPJ, JAG2, MAML2, DLL3, MAML3, HES5, RBPJL, MFNG, ENSFCAP00000057780, ENSFCAP00000057918, JAG1, DLL1
Notch ligand, N-terminal domain, and Notch: NOTCH3, LFNG, NOTCH2, DLL4, NOTCH1, JAG2, DLL3, MFNG, ENSFCAP00000057780, JAG1, DLL1
Jagged/Serrate protein, and Notch: NOTCH3, LFNG, NOTCH1, JAG2, MFNG, JAG1
Metalloprotease DUBs, and Histone H2A-K15 ubiquitination: BABAM2, MDC1, PAXIP1, ABRAXAS1, RIF1, RNF168, UIMC1, ABRAXAS2, ENSFCAP00000035020, BRCC3, BABAM1, RNF169, ANKRD12, ENSFCAP00000052534, ENSFCAP00000053311, H2AX, ENSFCAP00000055024, ENSFCAP00000055493, ENSFCAP00000055559, ENSFCAP00000055731, ENSFCAP00000057666, ENSFCAP00000058082, ENSFCAP00000059078, ENSFCAP00000060058, ENSFCAP00000061446, ENSFCAP00000061548
Notch ligand, N-terminal domain, and Intrahepatic bile duct development: NOTCH2, DLL4, DLL3, ENSFCAP00000057780, DLL1
KIX domain, and MAML1-RBP-Jkappa- ICN1 complex: KAT2B, EP300, CREBBP, MAML1, RBPJ
Mixed, incl. BRISC complex, and RNA-templated DNA biosynthetic process: BABAM2, MDC1, PAXIP1, ABRAXAS1, RIF1, RNF168, UIMC1, ABRAXAS2, ENSFCAP00000035020, BRCC3, BABAM1, RNF169, ANKRD12, H2AX, ENSFCAP00000055024, ENSFCAP00000055493, ENSFCAP00000055559, ENSFCAP00000057666, ENSFCAP00000058082, ENSFCAP00000060058, ENSFCAP00000061548
Termination of O-glycan biosynthesis, and Von Willebrand factor type D domain: MUC13, TMPRSS15, MUC15, MUC4, ENSFCAP00000048997, MUC21, MUC5AC, MUC1, MUC5B, MUC2, ENSFCAP00000062314
Termination of O-glycan biosynthesis: MUC13, MUC15, MUC4, MUC5AC, MUC1
Mixed, incl. Glucose/Sorbosone dehydrogenase, and Fibronectin matrix formation: CEACAM19, TAF1A, SIGLECL1, CEACAM18, HHIPL1, LOC101086754, GPRC5B, FAM240B, LOC101086271, NEGR1, ENSFCAP00000044608, CEACAM20, ALPI
Mixed, incl. Fibronectin matrix formation, and Alkaline phosphatase: CEACAM19, CEACAM18, LOC101086271, ENSFCAP00000044608, CEACAM20, ALPI
Mixed, incl. BRISC complex, and Histone H2A-K15 ubiquitination: BABAM2, MDC1, PAXIP1, ABRAXAS1, RIF1, RNF168, UIMC1, ABRAXAS2, ENSFCAP00000035020, BRCC3, BABAM1, RNF169, ANKRD12, H2AX, ENSFCAP00000057666, ENSFCAP00000060058
Mixed, incl. Peptide YY receptor activity, and Glucose/Sorbosone dehydrogenase: TAF1A, SIGLECL1, LOC101086754, GPRC5B, NEGR1
Mixed, incl. Calcium ion binding: ENSFCAP00000051752, ENSFCAP00000052803, ENSFCAP00000053403, ENSFCAP00000053540, ENSFCAP00000055033, ENSFCAP00000055287, ENSFCAP00000055617, ENSFCAP00000056623, ENSFCAP00000056733, ENSFCAP00000056911, ENSFCAP00000057418, ENSFCAP00000058510, ENSFCAP00000059005, ENSFCAP00000060219, ENSFCAP00000061018, ENSFCAP00000061388, ENSFCAP00000061463, ENSFCAP00000061922
Mixed, incl. Calcium ion binding: ENSFCAP00000053403, ENSFCAP00000053540, ENSFCAP00000055287, ENSFCAP00000056733, ENSFCAP00000057418, ENSFCAP00000058510, ENSFCAP00000059005, ENSFCAP00000060219, ENSFCAP00000061018, ENSFCAP00000061922
Uncharacterized: ENSFCAP00000053403, ENSFCAP00000053540, ENSFCAP00000058510, ENSFCAP00000061018, ENSFCAP00000061922
Mixed, incl. Kinesin motor, catalytic domain. ATPase., and Chromosome passenger complex: KIF20A, CCNF, KIF18B, KIF11, KIF15, SPAG5, KIF4A, RACGAP1, TOP2A, KIF2C, CKAP2, ZCWPW1, CDCA2, NUSAP1, KIFC1, KIF22, PBK, CDK1, DLGAP5, AURKA, CCNA2, KIF14, ASPM, ARHGAP11A, HMMR, LOC101087231, AURKC, ENSFCAP00000027627, CEP55, CDCA3, KIF23, TPX2, ENSFCAP00000037485, BIRC5, ECT2, ANLN, CDC20B, PCLAF, KIF20B, CENPE, CENPA, TROAP, PIMREG, MELK, HJURP, CENPF, AURKB, INCENP, PRC1, CDCA8
